A KEGG organism pathway
Organism: Borreliella mayonii (Prokaryotes > Bacteria > Spirochaetota > Borreliella)
Derived from the reference map by orthology, which does not show that the pathway is active here.

Reactions
- Pyridoxal => Pyridoxal phosphate. ATP + Pyridoxal <=> ADP + Pyridoxal phosphate (R00174, EC 2.7.1.35). Catalysed by pyridoxine kinase: A7X70_03870.
- Pyridoxine => Pyridoxine phosphate. ATP + Pyridoxine <=> ADP + Pyridoxine phosphate (R01909, EC 2.7.1.35). Catalysed by pyridoxine kinase: A7X70_03870.
- Pyridoxamine => Pyridoxamine phosphate. ATP + Pyridoxamine <=> ADP + Pyridoxamine phosphate (R02493, EC 2.7.1.35). Catalysed by pyridoxine kinase: A7X70_03870.

Name of this pathway: Vitamin B6 metabolism - Borreliella mayonii
KEGG pathway bmay00750
Class: Metabolism > Metabolism of cofactors and vitamins
